5-methoxycarbonylmethyl-2-thiouridine-tRNA biosynthesis in Aspergillus ibericus CBS 121593

Class: tRNA modification. Proteins placed by automatic annotation (unreviewed entries).

Member: molybdopterin synthase sulfurtransferase (EC 2.8.1.11); molybdopterin-synthase adenylyltransferase (EC 2.7.7.80). Genes: uba4 (BO80DRAFT_416374, A0A395GMT4)
  [molybdopterin-synthase sulfur-carrier protein]-C-terminal Gly-Gly-AMP + S-sulfanyl-L-cysteinyl-[cysteine desulfurase] + AH2 = [molybdopterin-synthase sulfur-carrier protein]-C-terminal-Gly-aminoethanethioate + L-cysteinyl-[cysteine desulfurase] + A + AMP + 2 H(+) [RHEA:48612]
  [molybdopterin-synthase sulfur-carrier protein]-C-terminal Gly-Gly + ATP + H(+) = [molybdopterin-synthase sulfur-carrier protein]-C-terminal Gly-Gly-AMP + diphosphate [RHEA:43616]
Member: tRNA carboxymethyluridine synthase (EC 2.3.1.311). Genes: BO80DRAFT_420797 (A0A395HF25)
  uridine(34) in tRNA + acetyl-CoA + S-adenosyl-L-methionine + H2O = 5-(carboxymethyl)uridine(34) in tRNA + 5'-deoxyadenosine + L-methionine + CoA + 2 H(+) [RHEA:61020]
Other members. Genes: BO80DRAFT_468465 (A0A395GMC1), NCS2 (BO80DRAFT_410181, A0A395GV64), NCS6 (BO80DRAFT_97194, A0A395H0E4), BO80DRAFT_351637 (A0A395H4G0), BO80DRAFT_81961 (A0A395HDR3), BO80DRAFT_420464 (A0A395HGQ4)
